# piroxicam pharmacodynamics pathway

Organism: Ictidomys tridecemlineatus
Source: Rat Genome Database Pathway Ontology annotations
Evidence codes: ISO sequence orthology

The pathway of piroxicam-target interaction and of the biochemical or physiological responses to drug. The drug is a non-selective cyclooxygenase (COX) inhibitor. Genetic variations can cause differences in the response of the organism to the drug.

Genes annotated directly: ISO from SMPDB (21):
Alox12b, Alox15, Alox15b, Alox5, Cbr1, Cyp2e1, Cyp2j2, Cyp2u1, Ephx2, Ggt1, Gpx1, Lta4h, Ltc4s, Pla2g4b, Prxl2b, Ptgds, Ptges, Ptgis, Ptgs1, Ptgs2, Tbxas1

Identifier: PW:0001867
Parent terms: is a piroxicam drug pathway
